Regulon: Araip.ZG61K targets
Species: Arachis ipaensis
Database: PlantRegMap
Method: promoter motif matches that lie in conserved elements or pass the FunTFBS conservation filter

Targets with a functional binding site (FunTFBS) (13):
Araip.5W4YQ, Araip.B2RDC, Araip.BSU8L, Araip.HS982, Araip.JP12S, Araip.K34KC, Araip.L7Z6B, Araip.R5HW4, Araip.S5Q3A, Araip.UM6QW, Araip.WE7FK, Araip.XZL7Y, Araip.Y22EX

Targets with a motif in a conserved element (148):
Araip.0L6CE Araip.0ZS3I Araip.119EB Araip.11ZYP Araip.15GH3 Araip.15N6Y Araip.15WE0 Araip.16FRE Araip.18474 Araip.1IN9X Araip.1K2AG Araip.1N2U4 Araip.1V5ZI Araip.22D82 Araip.23FXR Araip.25B03 Araip.2M4BL Araip.30RSE Araip.35KW5 Araip.3F2C7 Araip.3Y03H Araip.42SFK Araip.49ZB8 Araip.4K0TW Araip.4S4ZY
Araip.4V5MM Araip.4V81G Araip.5FY4Z Araip.5G8RH Araip.60J6J Araip.66C7B Araip.67S5I Araip.69G2C Araip.74VLD Araip.7F5UY Araip.7S61E Araip.868HR Araip.888FF Araip.8GS8Y Araip.8H2GI Araip.8HH9R Araip.8IP9E Araip.8Y41D Araip.92ABC Araip.99FE2 Araip.9H1PZ Araip.9K787 Araip.9M4V3 Araip.9W6SR Araip.9WL53
Araip.A87CL Araip.AAR28 Araip.B1M7Z Araip.B2ZH8 Araip.B9QVL Araip.C6WSC Araip.CA3VA Araip.CCQ3W Araip.CI33Y Araip.CR12Q Araip.CT04S Araip.CT08I Araip.CVD1W Araip.DFE6E Araip.E0ESL Araip.E0G45 Araip.EAG3Y Araip.ED6UE Araip.EDF1T Araip.ER0HK Araip.EU2N0 Araip.F5VA5 Araip.F6YXU Araip.FVX63 Araip.FZ8SG
Araip.G6U08 Araip.GE4AU Araip.GEB4W Araip.GEY51 Araip.GM2ZE Araip.GSH0G Araip.GVI8F Araip.GVP17 Araip.HFI7V Araip.I6AJZ Araip.I8979 Araip.IAC4F Araip.IK7D4 Araip.JQI2H Araip.JRZ09 Araip.JUG66 Araip.JW7D2 Araip.K3KGD Araip.KG7SX Araip.KJ84C Araip.KU4XK Araip.KUX8J Araip.KW8S2 Araip.L6J2Z Araip.LA3HK
Araip.LVU98 Araip.LWR36 Araip.M2DRF Araip.M88I4 Araip.M90GE Araip.MF1LZ Araip.MN36N Araip.MQ2L3 Araip.N0BVI Araip.N18TP Araip.NR67D Araip.P70A2 Araip.PA60Z Araip.PEP57 Araip.Q09LN Araip.QA9FS Araip.QAI11 Araip.QP9AC Araip.R8PMN Araip.RB49F Araip.RBV9P Araip.RQ6YM Araip.RYZ75 Araip.S3GXY Araip.SJW9P
Araip.SP6NR Araip.SW658 Araip.TS0VC Araip.TW00R Araip.U02WH Araip.U2VM6 Araip.UP4JC Araip.UQ1CG Araip.V29R6 Araip.V45NT Araip.V8MF1 Araip.WTZ3T Araip.X0ZRE Araip.X2XL3 Araip.X2YQI Araip.X774G Araip.X7QJG Araip.XD82V Araip.XWA9Y Araip.YK596 Araip.Z4JDU Araip.Z60CR Araip.Z9XQY
